KBase model GCF_000012285.1: Arginine and proline metabolism
Organism: Sulfolobus acidocaldarius DSM 639
13 reactions and 11 genes.
The model file names no subsystems; reactions are grouped by the subsystem or pathway that their identifiers have in BiGG, VMH, KEGG or MetaCyc, so a group may be only a fragment of its pathway.

1. L-glutamate 5-semialdehyde dehydratase (spontaneous)
   L-Glutamate5-semialdehyde -> H2O + H+ + 1-Pyrroline-5-carboxylate  (cytosol)

2. N2-Acetyl-L-ornithine:2-oxoglutarate aminotransferase, EC 2.6.1.11
   2-Oxoglutarate + N-Acetylornithine <-> L-Glutamate + 2-Acetamido-5-oxopentanoate  (cytosol)
   Genes: lysJ

3. N2-Acetyl-L-ornithine:L-glutamate N-acetyltransferase, EC 2.3.1.35
   L-Glutamate + N-Acetylornithine -> Ornithine + N-Acetyl-L-glutamate  (cytosol)

4. L-ornithine ammonia-lyase (cyclizing; L-proline-forming), EC 4.3.1.12
   Ornithine -> NH3 + L-Proline  (cytosol)
   Genes: SACI_RS04835 and SACI_RS11470

5. N2-Acetyl-L-ornithine amidohydrolase, EC 3.5.1.14, 3.5.1.16
   H2O + N-Acetylornithine <-> Acetate + Ornithine  (cytosol)
   Genes: SACI_RS07845 and SACI_RS10305

6. Carbamoyl-phosphate:L-ornithine carbamoyltransferase, EC 2.1.3.3
   Ornithine + Carbamoylphosphate -> Phosphate + H+ + Citrulline  (cytosol)
   Genes: argF

7. L-ornithine carboxy-lyase (putrescine-forming), EC 4.1.1.17
   Ornithine + H+ -> CO2 + Putrescine  (cytosol)

8. ATP:N-acetyl-L-glutamate 5-phosphotransferase, EC 2.7.2.8
   ATP + N-Acetyl-L-glutamate <-> ADP + n-acetylglutamyl-phosphate  (cytosol)
   Genes: SACI_RS03590

9. N-acetyl-L-glutamate-5-semialdehyde:NADP+ 5-oxidoreductase (phosphrylating), EC 1.2.1.38
   NADPH + H+ + n-acetylglutamyl-phosphate -> NADP + Phosphate + 2-Acetamido-5-oxopentanoate  (cytosol)
   Genes: argC

10. Agmatine amidinohydrolase, EC 3.5.3.11
   H2O + Agmatine -> Urea + Putrescine  (cytosol)
   Genes: speB

11. 4-Aminobutyraldehyde:NAD+ oxidoreductase, EC 1.2.1.3
   H2O + NADP + 4-Aminobutanal -> NADPH + 2 H+ + GABA  (cytosol)
   Genes: SACI_RS08120

12. 4-aminobutanal:NAD+ 1-oxidoreductase, EC 1.2.1.-, 1.2.1.19, 1.2.1.3
   H2O + NAD + 4-Aminobutanal -> NADH + 2 H+ + GABA  (cytosol)
   Genes: SACI_RS08120

13. L-Glutamate 5-semialdehyde:NAD+ oxidoreductase, EC 1.2.1.88, 1.5.1.12
   H2O + NAD + L-Glutamate5-semialdehyde -> NADH + L-Glutamate + 2 H+  (cytosol)
   Genes: SACI_RS00790

Genes: SACI_RS04835, SACI_RS11470, lysJ, SACI_RS03590, SACI_RS07845, SACI_RS10305, speB, SACI_RS08120, argC, SACI_RS00790, argF